One subsystem of EMBL GEMs Mycobacterium shimoidei DSM 44152, a genome-scale metabolic model of Mycobacterium shimoidei DSM 44152: 7 reactions and 4 genes.
The model file names no subsystems; reactions are grouped by the subsystem or pathway that their identifiers have in BiGG, VMH, KEGG or MetaCyc, so a group may be only a fragment of its pathway.

- D-Alanyl-D-alanine + H2O → 2 D-Alanine in the cytosol. D-alanine-D-alanine dipeptidase (EC 3.4.13.22), encoded by WP_069395286.1 or WP_069395835.1.
- H2O + Two disacharide linked murein units, tetrapeptide corsslinked tetrapeptide (A2pm->D-ala) (middle of chain) → Two linked disacharide tetrapeptide murein units (uncrosslinked, middle of chain) in the periplasm. Murein D,D-endopeptidase (murein4px4p) (periplasm), encoded by WP_069394925.1.
- Two linked disacharide tetrapeptide murein units (uncrosslinked, middle of chain) → 2 N-Acetyl-D-glucosamine(anhydrous)N-Acetylmuramyl-tetrapeptide in the periplasm. Murein lytic transglycosylase (murein4p4p) (periplasm), no gene assigned.
- N-Acetyl-D-glucosamine(anhydrous)N-Acetylmuramyl-tetrapeptide + H2O → L-alanine-D-glutamate-meso-2,6-diaminoheptanedioate-D-alanine + N-Acetyl-D-glucosamine(anhydrous)N-Acetylmuramic acid in the periplasm. N-Acetyl-D-glucosamine(anhydrous)N-Acetylmuramyl-tetrapeptide amidase (periplasm), encoded by WP_069394088.1.
- N-Acetyl-D-glucosamine(anhydrous)N-Acetylmuramyl-tetrapeptide + H2O → D-Alanine + N-Acetyl-D-glucosamine(anhydrous)N-Acetylmuramyl-tripeptide in the periplasm. N-Acetyl-D-glucosamine(anhydrous)N-Acetylmuramyl-tetrapeptide L,D-carboxypeptidase (periplasmic), no gene assigned.
- N-Acetyl-D-glucosamine(anhydrous)N-Acetylmuramyl-tripeptide + H2O → L-alanine-D-glutamate-meso-2,6-diaminoheptanedioate + N-Acetyl-D-glucosamine(anhydrous)N-Acetylmuramic acid in the periplasm. N-Acetyl-D-glucosamine(anhydrous)N-Acetylmuramyl-tripeptide amidase (periplasm), encoded by WP_069394088.1.
- H2O + Two disacharide linked murein units, pentapeptide crosslinked tetrapeptide (A2pm->D-ala) (middle of chain) → Two linked disacharide pentapeptide and tetrapeptide murein units (uncrosslinked, middle of chain) in the periplasm. Murein D,D-endopeptidase (murein5px4p) (periplasm), encoded by WP_069394925.1.

Genes: WP_069394088.1, WP_069395286.1, WP_069395835.1, WP_069394925.1

Subsystem: Murein Recycling